Pathway: RNA polymerase - Arcticibacterium luteifluviistationis
KEGG pathway als03020
Organism: Arcticibacterium luteifluviistationis (Prokaryotes > Bacteria > Bacteroidota > Arcticibacterium)
Genes are placed on KEGG's reference pathway by orthology. The organism may not use every step.
Class: Genetic Information Processing > Transcription

## Genes
  DJ013_10710: DNA-directed RNA polymerase subunit alpha [K03040; EC 2.7.7.6]
  rpoB (DJ013_14590): DNA-directed RNA polymerase subunit beta [K03043; EC 2.7.7.6]
  rpoC (DJ013_14595): DNA-directed RNA polymerase subunit beta' [K03046; EC 2.7.7.6]
